# Riboflavin metabolism - Sagittula stellata
KEGG pathway sstl00740
Organism: Sagittula stellata (Prokaryotes > Bacteria > Alphaproteobacteria > Sagittula)
Genes are placed on KEGG's reference pathway by orthology. The organism may not use every step.
Only part of this genome's gene assignments is listed here.
Class: Metabolism > Metabolism of cofactors and vitamins

## Reactions
* GTP => 2,5-Diamino-6-(5-phospho-D-ribosylamino)pyrimidin-4(3H)-one. GTP + 4 H2O <=> Formate + 2,5-Diamino-6-(5-phospho-D-ribosylamino)pyrimidin-4(3H)-one + 2 Orthophosphate (R00425, EC 3.5.4.25). Catalysed by GTP cyclohydrolase II: ribA (ABFK29_17570); 3,4-dihydroxy 2-butanone 4-phosphate synthase / GTP cyclohydrolase II: ribB (ABFK29_07675).
* 2,5-Diamino-6-(5-phospho-D-ribosylamino)pyrimidin-4(3H)-one => 5-Amino-6-(5'-phosphoribosylamino)uracil. 2,5-Diamino-6-(5-phospho-D-ribosylamino)pyrimidin-4(3H)-one + H2O <=> 5-Amino-6-(5'-phosphoribosylamino)uracil + Ammonia (R03459, EC 3.5.4.26). Catalysed by diaminohydroxyphosphoribosylaminopyrimidine deaminase / 5-amino-6-(5-phosphoribosylamino)uracil reductase: ribD (ABFK29_16795).
* 5-Amino-6-(5'-phosphoribosylamino)uracil => 5-Amino-6-(5'-phospho-D-ribitylamino)uracil. 5-Amino-6-(5'-phospho-D-ribitylamino)uracil + NADP+ <=> 5-Amino-6-(5'-phosphoribosylamino)uracil + NADPH + H+ (R03458, EC 1.1.1.193). Catalysed by diaminohydroxyphosphoribosylaminopyrimidine deaminase / 5-amino-6-(5-phosphoribosylamino)uracil reductase: ribD.
* D-Ribulose 5-phosphate => L-3,4-Dihydroxybutan-2-one 4-phosphate. D-Ribulose 5-phosphate <=> L-3,4-Dihydroxybutan-2-one 4-phosphate + Formate (R07281, EC 4.1.99.12). Catalysed by 3,4-dihydroxy 2-butanone 4-phosphate synthase / GTP cyclohydrolase II: ribB.
* FMN => Reduced FMN. Reduced FMN + NAD+ <=> FMN + NADH + H+ (R05705, EC 1.5.1.36). Catalysed by 4-hydroxyphenylacetate 3-hydroxylase, reductase component: ABFK29_18145.
* Reduced FMN => Dimethylbenzimidazole. Reduced FMN + Oxygen <=> Dimethylbenzimidazole + D-Erythrose 4-phosphate + H2O (R09083, EC 1.13.11.79). Catalysed by 5,6-dimethylbenzimidazole synthase: bluB (ABFK29_17055).
* FMN => Reduced FMN. Reduced FMN + NADP+ <=> FMN + NADPH + H+ (R05706, EC 1.5.1.38). Catalysed by FMN reductase: ssuE (ABFK29_23495).
* Riboflavin => Reduced riboflavin. Reduced riboflavin + NAD+ <=> Riboflavin + NADH + H+ (R09750, EC 1.5.1.36). Catalysed by 4-hydroxyphenylacetate 3-hydroxylase, reductase component: ABFK29_18145.
* FAD => FADH2. FADH2 + NAD+ <=> FAD + NADH + H+ (R09748, EC 1.5.1.36). Catalysed by 4-hydroxyphenylacetate 3-hydroxylase, reductase component: ABFK29_18145.
* Prenol => Dimethylallyl phosphate. Prenol + ATP <=> Dimethylallyl phosphate + ADP (R12897, EC 2.7.1.-). Catalysed by hydroxyethylthiazole kinase: thiM (ABFK29_15985).
